Gluconeogenesis in Angomonas deanei

Class: Carbohydrate biosynthesis. Proteins placed by automatic annotation (unreviewed entries).

Member: triose-phosphate isomerase (EC 5.3.1.1). Genes: ADEAN_000741400 (S9VCS7)
  D-glyceraldehyde 3-phosphate = dihydroxyacetone phosphate [RHEA:18585]
Member: phosphoenolpyruvate carboxykinase (ATP) (EC 4.1.1.49). Genes: ADEAN_000899800 (A0A7G2CNM8), ADEAN_000899900 (A0A7G2CQP9)
  oxaloacetate + ATP = phosphoenolpyruvate + ADP + CO2 [RHEA:18617]
